Organism: Caproicibacterium amylolyticum LBM18003, genome GCF_014467055.1 (Clostridia); 4 of 11 orthologous groups of one pathway present.

- Gdh, Glucose 1-dehydrogenase (COG1063; EC 1.1.1.47): H6X83_RS11170 (WP_212506558.1, 348 aa)
  (1) D-glucose + NADP(+) = D-glucono-1,5-lactone + NADPH + H(+). (2) D-glucose + NAD(+) = D-glucono-1,5-lactone + NADH + H(+)
- GntF, Gluconate kinase (COG1070; EC 2.7.1.12): H6X83_RS09850 (WP_212506315.1, 505 aa), H6X83_RS10210 (WP_212506381.1, 498 aa)
  D-gluconate + ATP = 6-phospho-D-gluconate + ADP + H(+)
- Gad, Gluconate dehydratase (COG4948; EC 4.2.1.39): H6X83_RS12915 (WP_212506867.1, 365 aa)
  D-gluconate = 2-dehydro-3-deoxy-D-gluconate + H2O
- GarK, Glycerate 2-kinase (COG1929; EC 2.7.1.165): H6X83_RS12575 (WP_212506804.1, 379 aa)
  (R)-glycerate + ATP = (2R)-2-phosphoglycerate + ADP + H(+)
Not found in this genome: Gld (COG2303), Gnl (COG3386), GntK (COG3265), CutA (COG1529), CutB (COG1319), CutC (COG2080), GckA (COG2379)

Pathway or system: Non-phosphorylated Entner-Doudoroff pathway.
